Organism: Streptococcus milleri. Proteins placed by automatic annotation (unreviewed entries).

Sub-pathway: AMP from IMP
Step 1 of 2: adenylosuccinate synthase (EC 6.3.4.4). Genes: purA (NCTC11063_00150, A0A380L1D7)
  IMP + L-aspartate + GTP = N(6)-(1,2-dicarboxyethyl)-AMP + GDP + phosphate + 2 H(+) [RHEA:15753]
Step 2 of 2: adenylosuccinate lyase (EC 4.3.2.2). Genes: purB (NCTC11063_00065, A0A380L1F8)
  N(6)-(1,2-dicarboxyethyl)-AMP = fumarate + AMP [RHEA:16853]
  (2S)-2-[5-amino-1-(5-phospho-beta-D-ribosyl)imidazole-4-carboxamido]succinate = 5-amino-1-(5-phospho-beta-D-ribosyl)imidazole-4-carboxamide + fumarate [RHEA:23920]

Pathway: AMP biosynthesis via de novo pathway (purine metabolism) in Streptococcus milleri.
